A KEGG organism pathway
Organism: Streptomyces avermitilis (Prokaryotes > Bacteria > Actinomycetota > Streptomyces)
Projected from a reference pathway through KEGG orthologs, so not all of it need apply to this organism.

Reaction sequence 1:
1) dTDP-4-oxo-6-deoxy-D-glucose => dTDP-3,4-dioxo-2,6-dideoxy-D-glucose. dTDP-4-oxo-6-deoxy-D-glucose <=> dTDP-3,4-dioxo-2,6-dideoxy-D-glucose + H2O (R05518, EC 4.2.1.159). Catalysed by dTDP-4-dehydro-6-deoxy-alpha-D-glucopyranose 2,3-dehydratase: aveBVI (SAVERM_950).
2) dTDP-3,4-dioxo-2,6-dideoxy-D-glucose => dTDP-4-oxo-2,6-dideoxy-D-allose. dTDP-3,4-dioxo-2,6-dideoxy-D-glucose + NADPH + H+ <=> dTDP-4-oxo-2,6-dideoxy-D-allose + NADP+ (R11051, EC 1.1.1.-). Catalysed by NDP-hexose C3-ketoreductase / dTDP-4-oxo-2-deoxy-alpha-D-pentos-2-ene 2,3-reductase: aveBVIII (SAVERM_952).
3) dTDP-4-oxo-2,6-dideoxy-D-allose <=> dTDP-4-oxo-2,6-dideoxy-L-mannose (R06433, EC 5.1.3.-). Catalysed by 5-epimerase: aveBV (SAVERM_949).
4) dTDP-4-oxo-2,6-dideoxy-L-mannose => dTDP-3-O-methyl-4-oxo-2,6-dideoxy-L-mannose. S-Adenosyl-L-methionine + dTDP-4-oxo-2,6-dideoxy-L-mannose <=> S-Adenosyl-L-homocysteine + dTDP-3-O-methyl-4-oxo-2,6-dideoxy-L-mannose (R11041, EC 2.1.1.-). Catalysed by 3-O-methyltransferase: aveBVII (SAVERM_951).
5) dTDP-3-O-methyl-4-oxo-2,6-dideoxy-L-mannose <=> dTDP-L-oleandrose (R11042). Catalysed by dTDP-4-keto-6-deoxy-L-hexose 4-reductase: aveBIV (SAVERM_948).

Reaction sequence 2 (genes listed for only part of it):
1) D-Glucose 1-phosphate => dTDP-glucose. dTTP + D-Glucose 1-phosphate <=> Diphosphate + dTDP-glucose (R02328, EC 2.7.7.24). Catalysed by glucose-1-phosphate thymidylyltransferase: aveBIII (SAVERM_947).
2) dTDP-glucose => dTDP-4-oxo-6-deoxy-D-glucose. dTDP-glucose <=> dTDP-4-oxo-6-deoxy-D-glucose + H2O (R06513, EC 4.2.1.46). Catalysed by dTDP-glucose 4,6-dehydratase: aveBII (SAVERM_946).
3) dTDP-4-oxo-6-deoxy-D-glucose => dTDP-4-dehydro-beta-L-rhamnose. Reaction R06514. No gene is listed for this step.
4) dTDP-4-dehydro-beta-L-rhamnose => dTDP-L-rhamnose. Reaction R02777. No gene is listed for this step.

Further reactions:
- dTDP-3-methyl-4-oxo-2,6-dideoxy-D-glucose <=> dTDP-3-methyl-4-oxo-2,6-dideoxy-L-allose (R08934, EC 5.1.3.-). Catalysed by 5-epimerase: aveBV.
- dTDP-3-N,N-dimethylamino-2,3,6-trideoxy-4-keto-D-glucose <=> dTDP-3-N,N-dimethylamino-4-oxo-2,3,6-trideoxy-L-allose (R11046, EC 5.1.3.-). Catalysed by 5-epimerase: aveBV.
- dTDP-4-oxo-2-deoxy-alpha-D-pentos-2-ene => dTDP-4-oxo-2-deoxy-beta-L-xylose. dTDP-4-oxo-2-deoxy-alpha-D-pentos-2-ene + NADPH + H+ <=> dTDP-4-oxo-2-deoxy-beta-L-xylose + NADP+ (R11474, EC 1.1.1.-). Catalysed by NDP-hexose C3-ketoreductase / dTDP-4-oxo-2-deoxy-alpha-D-pentos-2-ene 2,3-reductase: aveBVIII.
- dTDP-6-deoxy-beta-L-talose <=> dTDP-L-rhamnose (R10279, EC 5.1.3.25). Catalysed by dTDP-L-rhamnose 4-epimerase: galE2 (SAVERM_4574).

Compounds on the reference map, across all species:
D-Glucose 1-phosphate; dTDP-4-dehydro-beta-L-rhamnose; dTDP-glucose; dTDP-6-deoxy-beta-L-talose; dTDP-L-rhamnose; dTDP-4-amino-4,6-dideoxy-D-glucose; dTDP-D-glucuronate; dTDP-3,4-dioxo-2,6-dideoxy-D-glucose; dTDP-D-fucose; dTDP-4-dimethylamino-4,6-dideoxy-5-C-methyl-D-allose; dTDP-4-oxo-5-C-methyl-L-rhamnose; dTDP-4-amino-4,6-dideoxy-5-C-methyl-D-allose; dTDP-4-oxo-6-deoxy-D-glucose; dTDP-3-oxo-6-deoxy-D-glucose; dTDP-3-oxo-4,6-dideoxy-D-glucose; dTDP-3-amino-3,4,6-trideoxy-D-glucose; dTDP-D-desosamine; dTDP-6-deoxy-D-allose; dTDP-3-methyl-4-oxo-2,6-dideoxy-L-allose; dTDP-L-mycarose; Maltol; dTDP-L-megosamine; dTDP-L-olivose; dTDP-L-oleandrose; dTDP-4-oxo-2,6-dideoxy-D-glucose; dTDP-3-amino-3,6-dideoxy-D-glucose; dTDP-4-oxo-6-deoxy-D-allose; dTDP-4-oxo-2,6-dideoxy-L-mannose; dTDP-4-oxo-2,6-dideoxy-D-allose; dTDP-D-mycaminose; dTDP-3-amino-2,3,6-trideoxy-4-keto-D-glucose; dTDP-5-dimethyl-L-lyxose; dTDP-3-oxo-2,6-dideoxy-D-glucose; dTDP-2,6-dideoxy-D-kanosamine; dTDP-D-angolosamine; dTDP-4-oxo-2,3,6-trideoxy-D-glucose; dTDP-4-amino-2,3,4,6-tetradeoxy-D-glucose; dTDP-D-forosamine; dTDP-3-methyl-4-oxo-2,6-dideoxy-D-glucose; dTDP-3-amino-3,6-dideoxy-alpha-D-galactopyranose; dTDP-3-dimethylamino-3,6-dideoxy-alpha-D-galactopyranose; dTDP-3-dehydro-6-deoxy-alpha-D-galactopyranose; dTDP-3-acetamido-3,6-dideoxy-alpha-D-galactopyranose; dTDP-alpha-D-fucofuranose; dTDP-3-O-methyl-4-oxo-2,6-dideoxy-L-mannose; dTDP-3-N,N-dimethylamino-2,3,6-trideoxy-4-keto-D-glucose; dTDP-3-N,N-dimethylamino-4-oxo-2,3,6-trideoxy-L-allose; dTDP-4-hydroxyamino-4,6-dideoxy-alpha-D-glucose; dTDP-4-deoxy-4-thio-alpha-D-digitoxose; dTDP-3-O-methyl-beta-L-rhamnose; dTDP-4-oxo-alpha-D-xylose; dTDP-4-oxo-2-deoxy-alpha-D-pentos-2-ene; dTDP-4-oxo-2-deoxy-beta-L-xylose; dTDP-4-amino-2,4-dideoxy-beta-L-xylose; dTDP-4-methylamino-2,4-dideoxy-beta-L-xylose; dTDP-4-ethylamino-3-O-methyl-2,4-dideoxy-L-threo-pentopyranose; dTDP-3-methyl-4-oxo-alpha-D-ribopyranose; dTDP-madurosamine

The pathway described above: Polyketide sugar unit biosynthesis - Streptomyces avermitilis
KEGG pathway sma00523
Class: Metabolism > Metabolism of terpenoids and polyketides

Modules complete in this genome:
- dTDP-L-oleandrose biosynthesis (M00799)

Related pathways:
- Novobiocin biosynthesis; Amino sugar and nucleotide sugar metabolism; Streptomycin biosynthesis; Biosynthesis of 12-, 14- and 16-membered macrolides; Biosynthesis of enediyne antibiotics
